UMP biosynthesis via salvage pathway in Blastomyces gilchristii SLH14081

Class: Pyrimidine metabolism. Proteins placed by automatic annotation (unreviewed entries).

Sub-pathway: UMP from uridine
Step 1 of 1: uridine/cytidine kinase (EC 2.7.1.48). Genes: BDBG_17914 (A0A179V2W9)
  uridine + ATP = UMP + ADP + H(+) [RHEA:16825]
  cytidine + ATP = CMP + ADP + H(+) [RHEA:24674]
